Organism: Micromonas commoda
Source: MapMan bin assignment (PLAZA 5.0)

Genes assigned to this bin (1):
- MCO04G255

MapMan bin: Protein translocation > nucleus > nucleocytoplasmic transport > cargo receptor activities > import karyopherin (IMPA)
Identifier: 23.5.1.2.1
Parent bin: Protein translocation > nucleus > nucleocytoplasmic transport > cargo receptor activities
